D-glucarate degradation in Klebsiella pneumoniae IS43

Class: Carbohydrate acid metabolism. Proteins placed by automatic annotation (unreviewed entries).

Sub-pathway: 2,5-dioxopentanoate from D-glucarate
Step 1 of 2: glucarate dehydratase (EC 4.2.1.40). Genes: W1DFP7
  D-glucarate = 5-dehydro-4-deoxy-D-glucarate + H2O [RHEA:14573]
